# Bacterial chemotaxis - Shewanella livingstonensis
KEGG pathway slj02030
Organism: Shewanella livingstonensis (Prokaryotes > Bacteria > other Gammaproteobacteria > Shewanella)
Projected from a reference pathway through KEGG orthologs, so not all of it need apply to this organism.
Class: Cellular Processes > Cell motility

Chemotaxis is the process by which cells sense chemical gradients in their environment and then move towards more favorable conditions. In chemotaxis, events at the receptors control autophosphorylation of the CheA histidine kinase, and the phosphohistidine is the substrate for the response regulator CheY, which catalyzes the transfer of the phosphoryl group to a conserved aspartate. The resulting CheY-P can interact with the switch mechanism in the motor. This interaction causes a change in behavior, such as in direction or speed of rotation of flagella.

Interactions and regulation (reference wiring, genes placed by orthology)
- EGC82_07775 [cheA] activates cheY/EGC82_19500 [cheY], EGC82_07780 [cheB] and EGC82_07560 [cheV]/EGC82_09580 [cheV]/EGC82_15375 [cheV] by phosphorylation.
- EGC82_07780 [cheB] activates and inhibits EGC82_00950 [mcp] group (EGC82_00950 [mcp], EGC82_01550 [mcp], EGC82_03250 [mcp], EGC82_04445 [mcp], EGC82_05890 [mcp], EGC82_07460 [mcp], EGC82_08610 [mcp], EGC82_09500 [mcp], EGC82_10075 [mcp], EGC82_10320 [mcp], EGC82_12905 [mcp], EGC82_14230 [mcp], EGC82_17180 [mcp], EGC82_17490 [mcp], EGC82_20795 [mcp]) and EGC82_04870 [aer] by demethylation.
- EGC82_04870 [aer] activates the complex of EGC82_07795 [cheW]/EGC82_07800 [cheW] + EGC82_07775 [cheA].
- EGC82_00950 [mcp] group activates the complex of EGC82_07795 [cheW]/EGC82_07800 [cheW] + EGC82_07775 [cheA].
- cheY/EGC82_19500 [cheY] acts indirectly on the complex of fliN + fliM + fliG.
- The complex of fliN + fliM + fliG acts indirectly on the complex of pomA + motB.
- EGC82_07565 [cheR] activates and inhibits EGC82_00950 [mcp] group and EGC82_04870 [aer] by methylation.
- EGC82_07770 [cheZ] inhibits cheY/EGC82_19500 [cheY] by dephosphorylation.
- EGC82_19040 [cheX] inhibits cheY/EGC82_19500 [cheY] by dephosphorylation.
- fliN inhibits cheY/EGC82_19500 [cheY] by dephosphorylation.

Genes
- EGC82_00950: methyl-accepting chemotaxis protein [K03406]
- EGC82_01550: methyl-accepting chemotaxis protein [K03406]
- EGC82_03250: methyl-accepting chemotaxis protein [K03406]
- EGC82_04445: methyl-accepting chemotaxis protein [K03406]
- EGC82_05890: methyl-accepting chemotaxis protein [K03406]
- EGC82_07460: methyl-accepting chemotaxis protein [K03406]
- EGC82_08610: methyl-accepting chemotaxis protein [K03406]
- EGC82_09500: methyl-accepting chemotaxis protein [K03406]
- EGC82_10075: methyl-accepting chemotaxis protein [K03406]
- EGC82_10320: methyl-accepting chemotaxis protein [K03406]
- EGC82_12905: methyl-accepting chemotaxis protein [K03406]
- EGC82_14230: methyl-accepting chemotaxis protein [K03406]
- EGC82_17180: methyl-accepting chemotaxis protein [K03406]
- EGC82_17490: methyl-accepting chemotaxis protein [K03406]
- EGC82_20795: chemotaxis protein [K03406]
- EGC82_04870: PAS domain S-box protein [K03776]
- EGC82_07775: chemotaxis protein CheA [K03407; EC 2.7.13.3]
- EGC82_07795: chemotaxis protein CheW [K03408]
- EGC82_07800: chemotaxis protein CheW [K03408]
- cheY (EGC82_07765): chemotaxis protein CheY [K03413]
- EGC82_19500: response regulator [K03413]
- EGC82_07770: protein phosphatase CheZ [K03414]
- EGC82_19040: chemotaxis protein CheX [K03409]
- EGC82_07780: chemotaxis response regulator protein-glutamate methylesterase [K03412; EC 3.1.1.61, 3.5.1.44]
- EGC82_07560: chemotaxis signal transduction protein CheV [K03415]
- EGC82_09580: chemotaxis protein CheV [K03415]
- EGC82_15375: chemotaxis protein CheV [K03415]
- EGC82_07565: protein-glutamate O-methyltransferase CheR [K00575; EC 2.1.1.80]
- fliG (EGC82_07680): flagellar motor switch protein FliG [K02410]
- fliM (EGC82_07710): flagellar motor switch protein FliM [K02416]
- fliN (EGC82_07715): flagellar motor switch protein FliN [K02417]
- pomA (EGC82_15805): flagellar motor protein PomA [K02556]
- motB (EGC82_15800): flagellar motor protein MotB [K02557]
